Pathway: Biosynthesis of various plant secondary metabolites - Podospora anserina
KEGG pathway pan00999
Organism: Podospora anserina (Eukaryotes > Fungi > Ascomycetes > Sordariomycetes)
The steps and any description are KEGG's general ones. This genome's genes are matched to them by orthology.
Class: Metabolism > Biosynthesis of other secondary metabolites

Reactions:
L-Methionine => S-Adenosyl-L-methionine. Orthophosphate + Diphosphate + S-Adenosyl-L-methionine <=> ATP + L-Methionine + H2O (R00177, EC 2.5.1.6). Catalysed by S-adenosylmethionine synthetase: PODANSg4155.
cis-beta-D-Glucosyl-2-hydroxycinnamate => cis-2-Hydroxycinnamate. cis-beta-D-Glucosyl-2-hydroxycinnamate + H2O <=> cis-2-Hydroxycinnamate + D-Glucose (R04998, EC 3.2.1.21). Catalysed by beta-glucosidase: PODANSg5455; beta-glucosidase: PODANSg329, PODANSg2811, PODANSg4734, PODANSg5578, PODANSg8883, PODANS72p307, PODANSg1771, PODANSg8786.
3-Dehydroshikimate => 3,5-Dehydroshikimate. 3-Dehydroshikimate + NADP+ <=> 3,5-Dehydroshikimate + NADPH + H+ (R12885, EC 1.1.1.25). Catalysed by pentafunctional AROM polypeptide: PODANSg7061.
